Pantothenate and CoA biosynthesis - Salicibibacter cibarius
KEGG pathway scia00770
Organism: Salicibibacter cibarius (Prokaryotes > Bacteria > Bacilli > Salicibibacter)
Genes are placed on KEGG's reference pathway by orthology. The organism may not use every step.
Class: Metabolism > Metabolism of cofactors and vitamins

## Pantothenate biosynthesis, valine/L-aspartate => pantothenate (module M00119, complete in this genome)
Step 1: L-Valine <=> 3-Methyl-2-oxobutanoic acid. L-Valine + 2-Oxoglutarate <=> 3-Methyl-2-oxobutanoic acid + L-Glutamate (R01214, EC 2.6.1.42). Catalysed by branched-chain amino acid aminotransferase: ilvE (HUG15_17230), HUG15_20150.
Step 2: 3-Methyl-2-oxobutanoic acid => 2-Dehydropantoate. 5,10-Methylenetetrahydrofolate + 3-Methyl-2-oxobutanoic acid + H2O <=> Tetrahydrofolate + 2-Dehydropantoate (R01226, EC 2.1.2.11). Catalysed by 3-methyl-2-oxobutanoate hydroxymethyltransferase: panB (HUG15_18265).
Step 3: 2-Dehydropantoate <=> (R)-Pantoate. (R)-Pantoate + NADP+ <=> 2-Dehydropantoate + NADPH + H+ (R02472, EC 1.1.1.169). Catalysed by 2-dehydropantoate 2-reductase: HUG15_01755, HUG15_11895.
Step 4: New starting compound: L-Aspartate => beta-Alanine. L-Aspartate <=> beta-Alanine + CO2 (R00489, EC 4.1.1.11). Catalysed by aspartate 1-decarboxylase: panD (HUG15_18270).
Step 5: (R)-Pantoate + beta-Alanine => Pantothenate. ATP + (R)-Pantoate + beta-Alanine <=> AMP + Diphosphate + Pantothenate (R02473, EC 6.3.2.1). Catalysed by pantoate--beta-alanine ligase: HUG15_11055.

## Coenzyme A biosynthesis, pantothenate => CoA (module M00120, complete in this genome)
Step 1: Pantothenate => D-4'-Phosphopantothenate. ATP + Pantothenate <=> ADP + D-4'-Phosphopantothenate (R03018, EC 2.7.1.33). Catalysed by type III pantothenate kinase: HUG15_00800.
Step 2: D-4'-Phosphopantothenate => (R)-4'-Phosphopantothenoyl-L-cysteine. CTP + D-4'-Phosphopantothenate + L-Cysteine <=> CMP + Diphosphate + (R)-4'-Phosphopantothenoyl-L-cysteine (R04231, EC 6.3.2.5). Catalysed by phosphopantothenoylcysteine decarboxylase / phosphopantothenate---cysteine ligase: coaBC (HUG15_14445).
Step 3: (R)-4'-Phosphopantothenoyl-L-cysteine => Pantetheine 4'-phosphate. (R)-4'-Phosphopantothenoyl-L-cysteine <=> Pantetheine 4'-phosphate + CO2 (R03269, EC 4.1.1.36). Catalysed by phosphopantothenoylcysteine decarboxylase / phosphopantothenate---cysteine ligase: coaBC.
Step 4: Pantetheine 4'-phosphate <=> Dephospho-CoA. ATP + Pantetheine 4'-phosphate <=> Diphosphate + Dephospho-CoA (R03035, EC 2.7.7.3). Catalysed by pantetheine-phosphate adenylyltransferase: coaD (HUG15_15030).
Step 5: Dephospho-CoA => CoA. ATP + Dephospho-CoA <=> ADP + CoA (R00130, EC 2.7.1.24). Catalysed by dephospho-CoA kinase: HUG15_17880.

## Further reactions
  3-Aminopropanal => beta-Alanine. 3-Aminopropanal + NAD+ + H2O <=> beta-Alanine + NADH + H+ (R00904, EC 1.2.1.3). Catalysed by aldehyde dehydrogenase (NAD+): HUG15_15835, HUG15_20530, HUG15_09470.
  CoA + Apo-[acyl-carrier protein] => Acyl-carrier protein + Adenosine 3',5'-bisphosphate. CoA + Apo-[acyl-carrier protein] <=> Adenosine 3',5'-bisphosphate + Acyl-carrier protein (R01625, EC 2.7.8.7, 2.7.8.-). Catalysed by holo-[acyl-carrier protein] synthase: acpS (HUG15_06030); 4'-phosphopantetheinyl transferase: HUG15_20230.
  Pyruvate => (S)-2-Acetolactate. (S)-2-Acetolactate + CO2 <=> 2 Pyruvate (R00226, EC 2.2.1.6). Catalysed by acetolactate synthase I/II/III large subunit: HUG15_13845, ilvB (HUG15_17225), HUG15_19210, HUG15_01705, HUG15_09280, HUG15_11530; acetolactate synthase I/III small subunit: ilvN (HUG15_17220).
  (S)-2-Acetolactate => (R)-2,3-Dihydroxy-3-methylbutanoate. (R)-2,3-Dihydroxy-3-methylbutanoate + NADP+ <=> (S)-2-Acetolactate + NADPH + H+ (R04439, EC 1.1.1.86). Catalysed by ketol-acid reductoisomerase: ilvC (HUG15_17215).
  (R)-2,3-Dihydroxy-3-methylbutanoate => 3-Methyl-2-oxobutanoic acid. (R)-2,3-Dihydroxy-3-methylbutanoate <=> 3-Methyl-2-oxobutanoic acid + H2O (R04441, EC 4.2.1.9). Catalysed by dihydroxy-acid dehydratase: ilvD (HUG15_07700).
  5,6-Dihydrouracil => 3-Ureidopropionate. 5,6-Dihydrouracil + H2O <=> 3-Ureidopropionate (R02269, EC 3.5.2.2). Catalysed by dihydropyrimidinase: HUG15_17565.
  3-Ureidopropionate => beta-Alanine. 3-Ureidopropionate + H2O <=> beta-Alanine + CO2 + Ammonia (R00905, EC 3.5.1.6). Catalysed by beta-ureidopropionase / N-carbamoyl-L-amino-acid hydrolase: HUG15_05920.
  Pantetheine => Pantetheine 4'-phosphate. ATP + Pantetheine <=> ADP + Pantetheine 4'-phosphate (R02971, EC 2.7.1.33). Catalysed by type III pantothenate kinase: HUG15_00800.
  N-((R)-Pantothenoyl)-L-cysteine => (R)-4'-Phosphopantothenoyl-L-cysteine. ATP + N-((R)-Pantothenoyl)-L-cysteine <=> ADP + (R)-4'-Phosphopantothenoyl-L-cysteine (R04391, EC 2.7.1.33). Catalysed by type III pantothenate kinase: HUG15_00800.

## Modules complete in this genome
  Valine/isoleucine biosynthesis, pyruvate => valine / 2-oxobutanoate => isoleucine (M00019)
  Pantothenate biosynthesis, valine/L-aspartate => pantothenate (M00119)
  Coenzyme A biosynthesis, pantothenate => CoA (M00120)
